Organism: Oryza alta
Source: MapMan bin assignment (PLAZA 5.0)

Genes assigned to this bin (3):
- GWHGAZTO026028
- GWHGAZTO084885
- GWHGAZTO075975

MapMan bin: Lipid metabolism > sphingolipid biosynthesis > glycosylinositol phosphorylceramide (GIPC) biosynthesis > GIPC N-acetylglucosamine transferase (GINT1)
Identifier: 5.4.14.4
Parent bin: Lipid metabolism > sphingolipid biosynthesis > glycosylinositol phosphorylceramide (GIPC) biosynthesis
